Thymidylate biosynthesis in Methylomarinovum caldicuralii IT-9

Genome GCF_033126985.1 (Gammaproteobacteria); 4 of 7 orthologous groups present.

- NrdD, Anaerobic ribonucleoside-triphosphate reductase (COG1328; EC 1.1.98.6): MCIT9_RS13145 (WP_317705327.1, 941 aa)
- Dut, dUTP pyrophosphatase (dUTPase) (COG0756; EC 3.6.1.23): MCIT9_RS11740 (WP_317705064.1, 152 aa)
- ThyA, Thymidylate synthase (COG0207; EC 2.1.1.45): MCIT9_RS02995 (WP_317705945.1, 264 aa)
- Tmk, Thymidylate kinase (COG0125; EC 2.7.4.9): MCIT9_RS09645 (WP_317704679.1, 205 aa)
Not found in this genome: Dcd (COG0717), Dut2 (COG4508), ThyX (COG1351)
